Porphyrin and chlorophyll metabolism in Criibacterium bergeronii
Subsystem of 1871336.13 (emmamglass/ProbioticsAndWomensHealth), a genome-scale metabolic model of Criibacterium bergeronii. It holds 11 reactions and 19 genes.
The model file names no subsystems; reactions are grouped by the subsystem or pathway that their identifiers have in BiGG, VMH, KEGG or MetaCyc, so a group may be only a fragment of its pathway.
Gene identifiers with a prefix, such as bsol:FSW04_14200, appear to be sequence matches in KEGG and can belong to other species.

reaction | equation | compartment | EC | gene rule | PMID
rxn31826_c: Ferroxidase, Iron Ii:Oxygen Oxidoreductase | O2 + 4 Fe2+ + 4 H+ <=> 4 fe3 + 2 H2O | cytosol | 1.16.3.1 | bsol:FSW04_14200 | -
rxn07587_c: S-Adenosyl-L-Methionine:Cobalt-Precorrin-5B (C1)-Methyltransferase | S-Adenosyl-L-methionine + Cobalt-precorrin 5B <=> S-Adenosyl-homocysteine + Cobalt-precorrin 6 + H+ | cytosol | 2.1.1.195 | mru:mru_0887 or fpr:FP2_02770 or fpa:FPR_29210 or pth:PTH_0951 | -
rxn03534_c: Precorrin 5 <=> Precorrin 6X | Precorrin 5 + H2O + S-Adenosyl-L-methionine <=> Precorrin 6A + S-Adenosyl-homocysteine + Acetate + 2 H+ | cytosol | 2.1.1.152 | mbry:B1812_16085 | -
rxn02774_c: S-Adenosyl-L-methionine:uroporphyrin-III C-methyltransferase | Precorrin 2 + NAD <=> NADH + 2 H+ + Sirohydrochlorin | cytosol | 1.3.1.76 | vir:X953_11810 | -
rxn37661_c: Anaerobic Cobalt Chelatase | Co2+ + Sirohydrochlorin <=> Cobalt-precorrin 2 + 2 H+ | cytosol | 4.99.1.3 | kal:KALB_1452 or lgo:JCM16774_2166 | -
rxn28987_c: Sirohydrochlorin Ferrochelatase | Sirohydrochlorin + Fe2+ <=> Siroheme + 2 H+ | cytosol | 4.99.1.4 | vir:X953_11810 | -
rxn03540_c: adenosylcobyric acid synthase (glutamine-hydrolysing) | Adenosyl cobyrinate diamide + 4 H2O + 4 ATP + 4 L-Glutamine <=> Adenosylcobyric acid + 4 ADP + 4 Phosphate + 4 L-Glutamate + 4 H+ | cytosol | 6.3.5.10 | mfv:Mfer_0413 | -
rxn32318_c: Coproporphyrinogen-Iii:S-Adenosyl-L-Methionine Oxidoreductase(Decarboxylating) | CoproporphyrinogenIII + 2 S-Adenosyl-L-methionine <=> ProtoporphyrinogenIX + 2 5'-Deoxyadenosine + 2 CO2 + 2 L-Methionine | cytosol | 1.3.98.3, 1.3.99.22 | phx:KGNDJEFE_01857 or rus:RBI_I01273 or ctet:BN906_02785 or cad:Curi_c18310 or mro:MROS_1715 | -
rxn03150_c: alpha-ribazole 5-phosphate phosphatase | alpha-Ribazole 5'-phosphate + H2O => alpha-Ribazole + Phosphate | cytosol | 3.1.3.73 | cst:CLOST_1103 or thep:DYI95_010310 | -
rxn31104_c: Hydroxymethylbilane hydro-lyase(cyclizing) | Hydroxymethylbilane <=> UroporphyrinogenIII + H2O | cytosol | 4.2.1.75 | ial:IALB_0540 | -
rxn04385_c: L-threonine-O-3-phosphate carboxy-lyase | L-Threonine phosphate + H+ => (R)-1-Aminopropan-2-yl phosphate + CO2 | cytosol | 4.1.1.81 | cpe:CPE1373 | -

Genes: bsol:FSW04_14200, mru:mru_0887, fpr:FP2_02770, fpa:FPR_29210, pth:PTH_0951, kal:KALB_1452, lgo:JCM16774_2166, vir:X953_11810, mfv:Mfer_0413, phx:KGNDJEFE_01857, rus:RBI_I01273, ctet:BN906_02785, cad:Curi_c18310, mro:MROS_1715, cst:CLOST_1103, thep:DYI95_010310, mbry:B1812_16085, ial:IALB_0540, cpe:CPE1373